Pathway: Aminoacyl-tRNA biosynthesis - Cellulophaga baltica NN016038
KEGG pathway cbal00970
Organism: Cellulophaga baltica NN016038 (Prokaryotes > Bacteria > Bacteroidota > Cellulophaga)
Genes are placed on KEGG's reference pathway by orthology. The organism may not use every step.
Class: Genetic Information Processing > Translation

Reactions
- L-Tyrosine => L-Tyrosyl-tRNA(Tyr). ATP + L-Tyrosine + tRNA(Tyr) <=> AMP + Diphosphate + L-Tyrosyl-tRNA(Tyr) (R02918, EC 6.1.1.1). Catalysed by tyrosyl-tRNA synthetase: M667_02985.
- L-Alanine => L-Alanyl-tRNA. ATP + L-Alanine + tRNA(Ala) <=> AMP + Diphosphate + L-Alanyl-tRNA (R03038, EC 6.1.1.7). Catalysed by alanyl-tRNA synthetase: M667_01900.
- L-Arginine => L-Arginyl-tRNA(Arg). ATP + L-Arginine + tRNA(Arg) <=> AMP + Diphosphate + L-Arginyl-tRNA(Arg) (R03646, EC 6.1.1.19). Catalysed by arginyl-tRNA synthetase: M667_00855.
- L-Asparagine => L-Asparaginyl-tRNA(Asn). ATP + L-Asparagine + tRNA(Asn) <=> AMP + Diphosphate + L-Asparaginyl-tRNA(Asn) (R03648, EC 6.1.1.22). Catalysed by asparaginyl-tRNA synthetase: M667_07475.
- L-Cysteine => L-Cysteinyl-tRNA(Cys). ATP + L-Cysteine + tRNA(Cys) <=> AMP + Diphosphate + L-Cysteinyl-tRNA(Cys) (R03650, EC 6.1.1.16). Catalysed by cysteinyl-tRNA synthetase: M667_00395; cysteinyl-tRNA synthetase, unknown class: M667_00640.
- L-Glutamine => Glutaminyl-tRNA. ATP + L-Glutamine + tRNA(Gln) <=> AMP + Diphosphate + Glutaminyl-tRNA (R03652, EC 6.1.1.18). Catalysed by glutaminyl-tRNA synthetase: M667_05160.
- Glycine => Glycyl-tRNA(Gly). ATP + Glycine + tRNA(Gly) <=> AMP + Diphosphate + Glycyl-tRNA(Gly) (R03654, EC 6.1.1.14). Catalysed by glycyl-tRNA synthetase: M667_03685.
- L-Histidine => L-Histidyl-tRNA(His). ATP + L-Histidine + tRNA(His) <=> AMP + Diphosphate + L-Histidyl-tRNA(His) (R03655, EC 6.1.1.21). Catalysed by histidyl-tRNA synthetase: M667_17890.
- L-Isoleucine => L-Isoleucyl-tRNA(Ile). ATP + L-Isoleucine + tRNA(Ile) <=> AMP + Diphosphate + L-Isoleucyl-tRNA(Ile) (R03656, EC 6.1.1.5). Catalysed by isoleucyl-tRNA synthetase: M667_03815.
- L-Leucine => L-Leucyl-tRNA. ATP + L-Leucine + tRNA(Leu) <=> AMP + Diphosphate + L-Leucyl-tRNA (R03657, EC 6.1.1.4). Catalysed by leucyl-tRNA synthetase: M667_03060.
- L-Lysine => L-Lysyl-tRNA. ATP + L-Lysine + tRNA(Lys) <=> AMP + Diphosphate + L-Lysyl-tRNA (R03658, EC 6.1.1.6). Catalysed by lysyl-tRNA synthetase, class II: M667_01835.
- L-Methionine => L-Methionyl-tRNA. ATP + L-Methionine + tRNA(Met) <=> AMP + Diphosphate + L-Methionyl-tRNA (R03659, EC 6.1.1.10). Catalysed by methionyl-tRNA synthetase: M667_06690.
- L-Methionyl-tRNA + 10-Formyltetrahydrofolate <=> Tetrahydrofolate + N-Formylmethionyl-tRNA (R03940, EC 2.1.2.9). Catalysed by methionyl-tRNA formyltransferase: M667_13525.
- L-Phenylalanine => L-Phenylalanyl-tRNA(Phe). ATP + L-Phenylalanine + tRNA(Phe) <=> AMP + Diphosphate + L-Phenylalanyl-tRNA(Phe) (R03660, EC 6.1.1.20). Catalysed by phenylalanyl-tRNA synthetase alpha chain: M667_04060; phenylalanyl-tRNA synthetase beta chain: M667_13700.
- L-Proline => L-Prolyl-tRNA(Pro). ATP + L-Proline + tRNA(Pro) <=> AMP + Diphosphate + L-Prolyl-tRNA(Pro) (R03661, EC 6.1.1.15). Catalysed by prolyl-tRNA synthetase: M667_00365.
- L-Serine => L-Seryl-tRNA(Ser). ATP + L-Serine + tRNA(Ser) <=> AMP + Diphosphate + L-Seryl-tRNA(Ser) (R03662, EC 6.1.1.11). Catalysed by seryl-tRNA synthetase: M667_06845.
- L-Threonine => L-Threonyl-tRNA(Thr). ATP + L-Threonine + tRNA(Thr) <=> AMP + Diphosphate + L-Threonyl-tRNA(Thr) (R03663, EC 6.1.1.3). Catalysed by threonyl-tRNA synthetase: M667_10160.
- L-Tryptophan => L-Tryptophanyl-tRNA(Trp). ATP + L-Tryptophan + tRNA(Trp) <=> AMP + Diphosphate + L-Tryptophanyl-tRNA(Trp) (R03664, EC 6.1.1.2). Catalysed by tryptophanyl-tRNA synthetase: M667_05315.
- L-Valine => L-Valyl-tRNA(Val). ATP + L-Valine + tRNA(Val) <=> AMP + Diphosphate + L-Valyl-tRNA(Val) (R03665, EC 6.1.1.9). Catalysed by valyl-tRNA synthetase: M667_08930.
- L-Aspartate => L-Aspartyl-tRNA(Asp). tRNA(Asp) + L-Aspartate + ATP <=> L-Aspartyl-tRNA(Asp) + Diphosphate + AMP (R05577, EC 6.1.1.12). Catalysed by aspartyl-tRNA synthetase: M667_06255.
- L-Glutamate => L-Glutamyl-tRNA(Glu). tRNA(Glu) + L-Glutamate + ATP <=> L-Glutamyl-tRNA(Glu) + Diphosphate + AMP (R05578, EC 6.1.1.17). Catalysed by glutamyl-tRNA synthetase: M667_05170.
- L-Serine => L-Seryl-tRNA(Sec). ATP + L-Serine + tRNA(Sec) <=> AMP + Diphosphate + L-Seryl-tRNA(Sec) (R08218, EC 6.1.1.11). Catalysed by seryl-tRNA synthetase: M667_06845.

Other genes on the map
- M667_04265: tRNA-Ala [K14218]
- M667_01785: tRNA-Ala [K14218]
- M667_03565: tRNA-Ala [K14218]
- M667_17860: tRNA-Ala [K14218]
- M667_10215: tRNA-Ala [K14218]
- M667_19495: tRNA-Arg [K14219]
- M667_11950: tRNA-Arg [K14219]
- M667_08405: tRNA-Arg [K14219]
- M667_06355: tRNA-Asn [K14220]
- M667_07000: tRNA-Asp [K14221]
- M667_05130: tRNA-Cys [K14222]
- M667_07550: tRNA-Gln [K14223]
- M667_00355: tRNA-Glu [K14224]
- M667_00360: tRNA-Glu [K14224]
- M667_09210: tRNA-Gly [K14225]
- M667_07880: tRNA-Gly [K14225]
- M667_17535: tRNA-His [K14226]
- M667_01790: tRNA-Ile [K14227]
- M667_03570: tRNA-Ile [K14227]
- M667_17865: tRNA-Ile [K14227]
- M667_10210: tRNA-Ile [K14227]
- M667_06885: tRNA-Leu [K14228]
- M667_07305: tRNA-Leu [K14228]
- M667_07875: tRNA-Leu [K14228]
- M667_09600: tRNA-Leu [K14228]
- M667_09995: tRNA-Lys [K14229]
- M667_10000: tRNA-Lys [K14229]
- M667_04775: tRNA-Met [K14230]
- M667_13500: tRNA-Met [K14230]
- M667_01960: tRNA-Met [K14230]
- M667_02495: tRNA-Phe [K14231]
- M667_11635: tRNA-Pro [K14232]
- M667_13150: tRNA-Pro [K14232]
- M667_18925: tRNA-Pro [K14232]
- M667_14765: tRNA-Ser [K14233]
- M667_07435: tRNA-Ser [K14233]
- M667_11630: tRNA-Ser [K14233]
- M667_09215: tRNA-Thr [K14234]
- M667_09200: tRNA-Thr [K14234]
- M667_09225: tRNA-Trp [K14235]
- M667_09205: tRNA-Tyr [K14236]
- M667_01695: tRNA-Val [K14237]
